Oxidative Phosphorylation in Pseudarthrobacter chlorophenolicus A6
Subsystem of EMBL GEMs Pseudarthrobacter chlorophenolicus A6, a genome-scale metabolic model of Pseudarthrobacter chlorophenolicus A6. It holds 18 reactions and 28 genes.
The model file names no subsystems; reactions are grouped by the subsystem or pathway that their identifiers have in BiGG, VMH, KEGG or MetaCyc, so a group may be only a fragment of its pathway.

1. Glucose dehydrogenase (ubiquinone-8 as acceptor) (periplasm)
   Ubiquinone-8 [cytosol] + D-Glucose [periplasm] + H2O [periplasm] -> Ubiquinol-8 [cytosol] + D-Gluconate [periplasm] + H+ [periplasm]
   Genes: WP_015938433.1

2. L-Lactate dehydrogenase (ubiquinone), EC 1.1.2.3
   L-Lactate + Ubiquinone-8 -> Pyruvate + Ubiquinol-8  (cytosol)
   Genes: WP_043794142.1 or (WP_015938259.1 and WP_015938260.1 and WP_015938261.1)

3. Pyruvate oxidase
   H2O + Pyruvate + Ubiquinone-8 -> Acetate + CO2 + Ubiquinol-8  (cytosol)
   Genes: WP_015935942.1

4. L-Lactate dehydrogenase (menaquinone), EC 1.1.2.3
   L-Lactate + Menaquinone 8 -> Menaquinol 8 + Pyruvate  (cytosol)
   Genes: WP_043794142.1 or (WP_015938259.1 and WP_015938260.1 and WP_015938261.1)

5. NADH dehydrogenase (menaquinone-8 & 0 protons)
   H+ + Menaquinone 8 + NADH -> Menaquinol 8 + NAD+  (cytosol)
   Genes: WP_015938199.1

6. NADH dehydrogenase (ubiquinone-8 )
   H+ + NADH + Ubiquinone-8 -> NAD+ + Ubiquinol-8  (cytosol)
   Genes: WP_015938199.1

7. NADH dehydrogenase (demethylmenaquinone-8 & 0 protons)
   2-Demethylmenaquinone 8 + H+ + NADH -> 2-Demethylmenaquinol 8 + NAD+  (cytosol)
   Genes: WP_015938199.1

8. NADPH Quinone Reductase (Ubiquinone-8)
   H+ + NADPH + Ubiquinone-8 -> NADP+ + Ubiquinol-8  (cytosol)
   Genes: WP_015936705.1

9. NAD transhydrogenase, EC 1.6.1.3
   NAD+ + NADPH -> NADH + NADP+  (cytosol)
   Genes: (WP_015936923.1 and WP_050767150.1) or (WP_015938989.1 and WP_015938990.1 and WP_043794912.1)

10. Nitrate reductase (Ubiquinol-8)
   2 H+ [cytosol] + Nitrate [cytosol] + Ubiquinol-8 [cytosol] -> H2O [cytosol] + Nitrite [cytosol] + Ubiquinone-8 [cytosol] + 2 H+ [extracellular space]

11. Nitrite Reductase (NADH), EC 1.7.1.4
   5 H+ + 3 NADH + Nitrite -> 2 H2O + 3 NAD+ + Ammonium  (cytosol)
   Genes: (WP_015936520.1 and WP_015936525.1) or (WP_015936519.1 and WP_015936520.1 and WP_015937981.1)

12. Nitrate reductase (Ubiquinol-8) (periplasm)
   2 H+ [cytosol] + Nitrate [cytosol] + Ubiquinol-8 [cytosol] -> H2O [cytosol] + Nitrite [cytosol] + Ubiquinone-8 [cytosol] + 2 H+ [periplasm]

13. QRr
   H+ + NADPH + Ubiquinone -> NADP+ + Ubiquinol  (cytosol)
   Genes: WP_015936047.1

14. NAD(P) transhydrogenase, EC 1.6.1.1
   NADH [cytosol] + NADP+ [cytosol] + 2 H+ [extracellular space] -> 2 H+ [cytosol] + NAD+ [cytosol] + NADPH [cytosol]
   Genes: WP_015936923.1 and WP_050767150.1

15. NAD(P) transhydrogenase (periplasm), EC 1.6.1.1
   NADH [cytosol] + NADP+ [cytosol] + 2 H+ [periplasm] -> 2 H+ [cytosol] + NAD+ [cytosol] + NADPH [cytosol]
   Genes: WP_015936923.1 and WP_050767150.1

16. Thioredoxin reductase (NADPH), EC 1.8.1.9
   H+ + NADPH + Oxidized thioredoxin -> NADP+ + Reduced thioredoxin  (cytosol)
   Genes: WP_015935858.1 or WP_015939072.1 or WP_085931232.1

17. CYO1a
   2 H+ [cytosol] + 2 Ferricytochrome c [cytosol] + Ubiquinol [cytosol] -> 2 H+ [extracellular space] + 2 Ferrocytochrome c C42H53FeN8O6S2 [cytosol] + Ubiquinone [cytosol]
   Genes: WP_015937140.1 and WP_015937141.1 and WP_015937142.1

18. CYO1b
   0.5 O2 + 2 Ferrocytochrome c C42H53FeN8O6S2 -> H2O + 2 Ferricytochrome c  (cytosol)
   Genes: WP_015937035.1 and WP_015937146.1 and WP_015937147.1 and WP_081434808.1